Aromatic amino acid biosynthesis in Intestinibaculum porci SG0102

Genome GCF_003925875.1 (Erysipelotrichia); 17 of 23 orthologous groups present.

- AroG1, 3-deoxy-D-arabino-heptulosonate 7-phosphate (DAHP) synthase (COG0722; EC 2.5.1.54): SG0102_RS04610 (WP_125118874.1, 344 aa)
  D-erythrose 4-phosphate + phosphoenolpyruvate + H2O = 7-phospho-2-dehydro-3-deoxy-D-arabino-heptonate + phosphate
- AroB, 3-dehydroquinate synthetase (COG0337; EC 4.2.3.4): SG0102_RS06145 (WP_125119136.1, 351 aa)
  7-phospho-2-dehydro-3-deoxy-D-arabino-heptonate = 3-dehydroquinate + phosphate
- AroD, 3-dehydroquinate dehydratase (COG0710; EC 4.2.1.10): SG0102_RS02740 (WP_125118531.1, 261 aa)
  3-dehydroquinate = 3-dehydroshikimate + H2O
- AroE, Shikimate 5-dehydrogenase (COG0169; EC 1.1.1.25): SG0102_RS11970 (WP_125120137.1, 290 aa)
  shikimate + NADP(+) = 3-dehydroshikimate + NADPH + H(+)
- AroK, Shikimate kinase (COG0703; EC 2.7.1.71): SG0102_RS06165 (WP_125119140.1, 163 aa)
  shikimate + ATP = 3-phosphoshikimate + ADP + H(+)
- AroA, 5-enolpyruvylshikimate-3-phosphate synthase (COG0128; EC 2.5.1.19): SG0102_RS06150 (WP_125119137.1, 421 aa)
  3-phosphoshikimate + phosphoenolpyruvate = 5-O-(1-carboxyvinyl)-3-phosphoshikimate + phosphate
- AroC, Chorismate synthase (COG0082; EC 4.2.3.5): SG0102_RS06155 (WP_125119138.1, 359 aa)
  5-O-(1-carboxyvinyl)-3-phosphoshikimate = chorismate + phosphate
- PheA, Chorismate mutase (COG1605; EC 5.4.99.5): SG0102_RS06160 (WP_125119139.1, 373 aa)
  chorismate = prephenate
- PheA2, Prephenate dehydratase (COG0077; EC 4.2.1.51): SG0102_RS06160 (WP_125119139.1, 373 aa)
  prephenate + H(+) = 3-phenylpyruvate + CO2 + H2O
- TyrA, Prephenate dehydrogenase (COG0287; EC 1.3.1.12): SG0102_RS05645 (WP_125119065.1, 274 aa)
  prephenate + NAD(+) = 3-(4-hydroxyphenyl)pyruvate + CO2 + NADH
- TrpE, Anthranilate/para-aminobenzoate synthases component I (COG0147): SG0102_RS10810 (WP_125119928.1, 487 aa)
- PabA, Anthranilate/para-aminobenzoate synthase component II (glutamine amidotransferase) (COG0512): SG0102_RS10805 (WP_125119927.1, 191 aa)
- TrpD, Anthranilate phosphoribosyltransferase glycosyltransferase domain (COG0547; EC 2.4.2.18): SG0102_RS10800 (WP_125119926.1, 340 aa)
  N-(5-phospho-beta-D-ribosyl)anthranilate + diphosphate = 5-phospho-alpha-D-ribose 1-diphosphate + anthranilate
- TrpF, Phosphoribosylanthranilate isomerase (COG0135; EC 5.3.1.24): SG0102_RS10790 (WP_125119924.1, 189 aa)
  N-(5-phospho-beta-D-ribosyl)anthranilate = 1-(2-carboxyphenylamino)-1-deoxy-D-ribulose 5-phosphate
- TrpC, Indole-3-glycerol phosphate synthase (COG0134; EC 4.1.1.48): SG0102_RS10795 (WP_125119925.1, 261 aa)
  1-(2-carboxyphenylamino)-1-deoxy-D-ribulose 5-phosphate + H(+) = (1S,2R)-1-C-(indol-3-yl)glycerol 3-phosphate + CO2 + H2O
- TrpA, Tryptophan synthase alpha chain (COG0159; EC 4.2.1.20): SG0102_RS10780 (WP_125119922.1, 258 aa)
  (1S,2R)-1-C-(indol-3-yl)glycerol 3-phosphate + L-serine = D-glyceraldehyde 3-phosphate + L-tryptophan + H2O
- TrpB, Tryptophan synthase beta chain (COG0133; EC 4.2.1.20): SG0102_RS10785 (WP_125119923.1, 394 aa)
  (1S,2R)-1-C-(indol-3-yl)glycerol 3-phosphate + L-serine = D-glyceraldehyde 3-phosphate + L-tryptophan + H2O
Not found in this genome: AroGA (COG2876), AroG2 (COG3200), AroQ (COG0757), AroK2 (COG1685), AroH (COG4401), TrpB2 (COG1350)
